Organism: Danio rerio

Receptors in cell-cell communication lists:
- pth1r: listed by CellChatDB; PTH signalling; secreted signaling; KEGG: mmu04080
- pth2ra: listed by CellChatDB; PTH signalling; secreted signaling; KEGG: mmu04080
- pth2rb: listed by CellChatDB; PTH signalling; secreted signaling; KEGG: mmu04080

Ligand: pth1a